One subsystem of 2666100.4 (emmamglass/Bacterial_Pathogens_GENRE_Database), a genome-scale metabolic model of Neisseria brasiliensis: 25 reactions and 35 genes.
The model file names no subsystems; reactions are grouped by the subsystem or pathway that their identifiers have in BiGG, VMH, KEGG or MetaCyc, so a group may be only a fragment of its pathway.
Gene identifiers with a prefix, such as nbl:GJV52_00980, appear to be sequence matches in KEGG and can belong to other species.

1. (R)-2-hydroxyacid:NAD+ oxidoreductase, EC 1.1.1.272, 1.1.1.337
   (2R)-3-Sulfolactate + NAD <-> 3-Sulfopyruvate + NADH + H+  (cytosol)
   Genes: nbl:GJV52_00980

2. L-Cysteate:2-oxoglutarate aminotransferase, EC 2.6.1.1
   L-Cysteate + 2-Oxoglutarate <-> L-Glutamate + 3-Sulfopyruvate  (cytosol)
   Genes: nbl:GJV52_01770

3. 2-keto-4-methylthiobutyrate transamination, EC 2.6.1.5, 2.6.1.57
   4-methylthio 2-oxobutyrate + L-Glutamate <-> 2-Oxoglutarate + L-Methionine  (cytosol)
   Genes: nbl:GJV52_01845

4. 3-Sulfino-L-Alanine:2-Oxoglutarate Aminotransferase, EC 2.6.1.1
   3-Sulfinoalanine + 2-Oxoglutarate <-> 3-Sulfinopyruvate + L-Glutamate  (cytosol)
   Genes: nbl:GJV52_01770

5. CGT, EC 2.6.1.1, 2.6.1.3
   Mercaptopyruvate + L-Glutamate <-> 2-Oxoglutarate + L-Cysteine  (cytosol)
   Genes: nbl:GJV52_01770

6. L-Cysteine Hydrogen-Sulfide-Lyase (Deaminating; Pyruvate-Forming), EC 4.1.99.1, 4.4.1.1, 4.4.1.28
   H2O + L-Cysteine -> NH3 + Pyruvate + H+ + H2S  (cytosol)
   Genes: nbl:GJV52_12950 or fia:NA23_01565

7. L-Cystine L-Cysteine-Lyase (Deaminating), EC 4.4.1.1, 4.4.1.8
   L-Cystine + H2O <-> Thiocysteine + NH3 + Pyruvate  (cytosol)
   Genes: nbl:GJV52_12950 or fia:NA23_01565

8. O-Acetyl-L-Homoserine:Hydrogen Sulfide S-(3-Amino-3-Carboxypropyl)Transferase, EC 2.5.1.49, 4.2.99.10
   H2S + O-Acetyl-L-homoserine -> Homocysteine + Acetate  (cytosol)
   Genes: nbl:GJV52_06850

9. S-Adenosyl-L-methionine:L-homocysteine S-methyltransferase, EC 2.1.1.10
   S-Adenosyl-L-methionine + Homocysteine -> S-Adenosyl-homocysteine + L-Methionine + H+  (cytosol)
   Genes: ret:RHE_PC00163

10. DNA (cytosine-5-)-methyltransferase, EC 2.1.1.37
   DNA cytosine + S-Adenosyl-L-methionine <-> DNA 5-methylcytosine + S-Adenosyl-homocysteine + H+  (cytosol)
   Genes: nbl:GJV52_03505 or echg:FY206_05140 or nbl:GJV52_07020 or nbl:GJV52_07030 or nbl:GJV52_00160 or plh:VT85_23895 or nbl:GJV52_06730

11. S-Adenosyl-L-homocysteine homocysteinylribohydrolase, EC 3.2.2.9
   H2O + S-Adenosyl-homocysteine <-> S-Ribosylhomocysteine + Adenine  (cytosol)
   Genes: nbl:GJV52_01000

12. 5'-methylthioadenosine nucleosidase, EC 3.2.2.16, 3.2.2.9
   5-Methylthioadenosine + H2O <-> 5-Methylthio-D-ribose + Adenine  (cytosol)
   Genes: nbl:GJV52_01000

13. S-Methyl-5'-Thioadenosine:Phosphate S-Methyl-5-Thio-Alpha-D-Ribosyl-Transferase, EC 2.4.2.28
   methylthioribose-1-phosphate + Adenine -> Phosphate + 5-Methylthioadenosine  (cytosol)
   Genes: thef:E1B22_09150

14. Putrescine Aminopropyltransferase, EC 2.5.1.16
   Putrescine + S-Adenosylmethioninamine <-> Spermidine + H+ + 5-Methylthioadenosine  (cytosol)
   Genes: nbl:GJV52_11910 or nbl:GJV52_11955

15. S-Adenosylmethioninamine:Spermidine 3-Aminopropyltransferase, EC 2.5.1.16, 2.5.1.22
   Spermine + H+ + 5-Methylthioadenosine <-> Spermidine + S-Adenosylmethioninamine  (cytosol)
   Genes: nbl:GJV52_11910 or nbl:GJV52_11955

16. S-(5-deoxy-D-ribos-5-yl)-L-homocysteine homocysteine-lyase[(4S)-4,5-dihydroxypentan-2,3-dione-forming], EC 4.4.1.21
   S-Ribosylhomocysteine -> N-(3-Oxododecanoyl)homoserine lactone + Homocysteine  (cytosol)
   Genes: nbl:GJV52_03920

17. 5-Methyltetrahydropteroyltriglutamate---Homocysteine S-Methyltransferase, EC 2.1.1.14
   5-Methyltetrahydropteroyltri-L-glutamate + Homocysteine -> Tetrahydropteroyltri-L-glutamate + L-Methionine  (cytosol)
   Genes: nbl:GJV52_09795 or nbl:GJV52_07275 or nbl:GJV52_11950 or nbl:GJV52_10540

18. L-methionine:oxidized-thioredoxin S-oxidoreductase, EC 1.8.4.13, 1.8.4.14
   H2O + L-Methionine + trdox <-> L-Methionine S-oxide + trdrd  (cytosol)
   Genes: nbl:GJV52_07070 or amah:DLM_0754

19. Methionine Adenosyltransferase, EC 2.5.1.6
   H2O + ATP + L-Methionine -> Phosphate + PPi + S-Adenosyl-L-methionine + H+  (cytosol)
   Genes: nbl:GJV52_03045

20. Adenosylmethionine Decarboxylase, EC 4.1.1.50
   S-Adenosyl-L-methionine + H+ -> CO2 + S-Adenosylmethioninamine  (cytosol)
   Genes: nbl:GJV52_11980

21. Cysteine Synthase, EC 2.5.1.47, 2.5.1.65
   H2S + O-Acetyl-L-serine -> Acetate + L-Cysteine  (cytosol)
   Genes: nbl:GJV52_09300 or pfla:Pflav_073950

22. Serine Acetyltransferase, EC 2.3.1.30
   Acetyl-CoA + L-Serine <-> CoA + O-Acetyl-L-serine  (cytosol)
   Genes: eri:EEI45_07815 or nbl:GJV52_03055 or bsym:CIT39_05030 or jaz:YQ44_19750

23. Homoserine O-Succinyltransferase, EC 2.3.1.46
   Succinyl-CoA + L-Homoserine -> O-Succinyl-L-homoserine + CoA  (cytosol)
   Genes: tas:TASI_1417 or nbl:GJV52_11005

24. Acetyl-CoA:L-homoserine O-acetyltransferase, EC 2.3.1.31
   Acetyl-CoA + L-Homoserine -> CoA + O-Acetyl-L-homoserine  (cytosol)
   Genes: tas:TASI_1417 or nbl:GJV52_11005

25. Beta-cystathionase, EC 4.4.1.8
   (2R)-2-azaniumyl-4-{[(2R)-2-azaniumyl-2-carboxylatoethyl]sulfanyl}butanoate + H2O -> NH3 + Pyruvate + Homocysteine  (cytosol)
   Genes: nbl:GJV52_12950 or fia:NA23_01565

Genes: nbl:GJV52_03505, echg:FY206_05140, nbl:GJV52_07020, nbl:GJV52_07030, nbl:GJV52_00160, plh:VT85_23895, nbl:GJV52_06730, nbl:GJV52_00980, nbl:GJV52_06850, nbl:GJV52_09300, pfla:Pflav_073950, ret:RHE_PC00163, nbl:GJV52_09795, nbl:GJV52_07275, nbl:GJV52_11950, nbl:GJV52_10540, eri:EEI45_07815, nbl:GJV52_03055, bsym:CIT39_05030, jaz:YQ44_19750, nbl:GJV52_03920, nbl:GJV52_07070, amah:DLM_0754, nbl:GJV52_01845, nbl:GJV52_01000, nbl:GJV52_11910, nbl:GJV52_11955, tas:TASI_1417, nbl:GJV52_11005, nbl:GJV52_11980, thef:E1B22_09150, nbl:GJV52_03045, nbl:GJV52_12950, fia:NA23_01565, nbl:GJV52_01770

Subsystem: Cysteine and methionine metabolism